Organism: Candidatus Borrelia tachyglossi. Proteins placed by automatic annotation (unreviewed entries).

Member: ribonucleoside-diphosphate reductase (EC 1.17.4.1). Genes: CR532_04520 (A0A2S1LY85), nrdF (CR532_04515, A0A2S1LY91)
  a 2'-deoxyribonucleoside 5'-diphosphate + [thioredoxin]-disulfide + H2O = a ribonucleoside 5'-diphosphate + [thioredoxin]-dithiol [RHEA:23252]

Pathway: DNA replication (genetic information processing) in Candidatus Borrelia tachyglossi.
